Organism: Anaerobacillus arseniciselenatis. Proteins placed by automatic annotation (unreviewed entries).

Sub-pathway: D-glyceraldehyde 3-phosphate and acetaldehyde from 2-deoxy-alpha-D-ribose 1-phosphate
Step 2 of 2: deoxyribose-phosphate aldolase (EC 4.1.2.4). Genes: deoC (BKP35_10750, A0A1S2LIR6), deoC (BKP35_04035, A0A1S2LXN3)
  2-deoxy-D-ribose 5-phosphate = D-glyceraldehyde 3-phosphate + acetaldehyde [RHEA:12821]

Pathway: 2-deoxy-D-ribose 1-phosphate degradation (carbohydrate degradation) in Anaerobacillus arseniciselenatis.
